Tetrahydrofolate biosynthesis in Mycobacterium ahvazicum

Class: Cofactor biosynthesis. Proteins placed by automatic annotation (unreviewed entries).

Sub-pathway: 2-amino-4-hydroxy-6-hydroxymethyl-7,8-dihydropteridine diphosphate from 7,8-dihydroneopterin triphosphate
Step 3 of 4: dihydroneopterin aldolase (EC 4.1.2.25); 7,8-dihydroneopterin oxygenase (EC 1.13.11.81). Genes: MAAFP003_5024 (A0A2K4YHT6)
  7,8-dihydroneopterin = 6-hydroxymethyl-7,8-dihydropterin + glycolaldehyde [RHEA:10540]
  7,8-dihydroneopterin + O2 = 7,8-dihydroxanthopterin + glycolaldehyde + formate + H(+) [RHEA:45332]
Step 4 of 4: 2-amino-4-hydroxy-6-hydroxymethyldihydropteridine diphosphokinase (EC 2.7.6.3). Genes: MAAFP003_5023 (A0A2K4YHR1)
  6-hydroxymethyl-7,8-dihydropterin + ATP = (7,8-dihydropterin-6-yl)methyl diphosphate + AMP + H(+) [RHEA:11412]

Sub-pathway: 7,8-dihydrofolate from 2-amino-4-hydroxy-6-hydroxymethyl-7,8-dihydropteridine diphosphate and 4-aminobenzoate
Step 1 of 2: dihydropteroate synthase (EC 2.5.1.15). Genes: MAAFP003_5025 (A0A2K4YHR0)
  (7,8-dihydropterin-6-yl)methyl diphosphate + 4-aminobenzoate = 7,8-dihydropteroate + diphosphate [RHEA:19949]

Not placed at a step:
Other members. Genes: MAAFP003_1867 (A0A2K4Y8Y0)
